Herpes simplex virus 1 infection - Ciconia boyciana (Oriental stork)
KEGG pathway cboy05168
Organism: Ciconia boyciana (Oriental stork) (Eukaryotes > Animals > Birds > other Neoaves)
Genes are placed on KEGG's reference pathway by orthology. The organism may not use every step.
Only part of this genome's gene assignments is listed here.
Class: Human Diseases > Infectious disease: viral

Herpes simplex virus 1(HSV-1) is a common human pathogen, which initially infects orofacial mucosal surfaces. The virus replicates in epithelial cells at these sites, causing clinically overt disease characterized by vesicular lesions. HSV-1 then penetrates to the nervous system and establishes latency in sensory neurons. Throughout the lifetime of the host, HSV-1 may reactivate from its latent state and reinitiate a lytic infection cycle. HSV-1 has developed various mechanisms to escape its host innate immune responses and increased its capacity to replicate and to persist. ICP34.5, ICP0, ICP27, Us11 and Vhs (UL41) are the proteins involved in viral interference.

Interactions and regulation (reference wiring, genes placed by orthology):
* Key: -> activation, -| inhibition, => induced expression, =| repressed expression, --- binding, -+- dissociation, ..> indirect effect, -/- lost interaction, ... state change.
* TNFSF14 -> TNFRSF14
* TNFRSF14 -> TRAF2/TRAF5
* TRAF2/TRAF5 ..> CHUK/IKBKB/IKBKG (phosphorylation)
* CHUK/IKBKB/IKBKG phosphorylates NFKBIA
* the complex of ITGA5 + ITGB3 -> SRC
* SRC -> SYK
* SYK -> CARD9
* TLR2/140644135 [TLR2] -> MYD88
* MYD88 -> the complex of IRAK4 + IRAK1 + TRAF6
* the complex of IRAK4 + IRAK1 + TRAF6 -> CHUK; the complex of TAB1/TAB2 + MAP3K7
* the complex of TAB1/TAB2 + MAP3K7 -> CHUK/IKBKB/IKBKG
* CHUK -> IRF7
* IRF7 => IFNK/140651348 [IFNA]; 140650654 [IFNB]
* NFKB1/RELA => BIRC2; NFKB1; RELA
* C3 --- C5
* TLR3 -> 140643417 [TRIF]
* 140643417 [TRIF] -> the complex of IRAK4 + IRAK1 + TRAF6
* NFKB1/RELA => 140643877 [IL1B]; 140660819 [CCL5]; IL6; 140644751 [TNF]; IL12A/IL12B/140652026 [IL12B]
* RIGI -> MAVS
* MAVS -> the complex of IRAK4 + IRAK1 + TRAF6; TRAF3
* TRAF3 -> the complex of IKBKE + TBK1
* the complex of IKBKE + TBK1 -> IRF7 (phosphorylation)
* IFIH1 -> MAVS
* CGAS -> Cyclic GMP-AMP
* TBK1 -> IRF7
* EIF2AK2 phosphorylates EIF2S1
* PPP1CB/PPP1CA/PPP1CC -| EIF2S1 (dephosphorylation)
* 2-5A -> RNASEL
* IFNK/140651348 [IFNA]/140650654 [IFNB] -> IFNAR1/IFNAR2
* IFNAR1/IFNAR2 --- JAK1/TYK2
* JAK1/TYK2 -> STAT1/STAT2 (phosphorylation)
* STAT1/STAT2 => EIF2AK2
* IFNG -> IFNGR1/IFNGR2
* IFNGR1/IFNGR2 --- JAK1/JAK2
* JAK1/JAK2 -> STAT1 (phosphorylation)
* STAT1 => EIF2AK2
* SOCS3 -| JAK1/TYK2
* IRF9 --- STAT1/STAT2
* the complex of TAP1/TAP2 + TAPBP --- the complex of PDIA3 + CALR3/CALR
* the complex of PDIA3 + CALR3/CALR --- 140644854 [MHC1]
* 140644854 [MHC1] --- B2M
* SRPK1 -> SRSF1 group (SRSF1, SRSF2, SRSF3, SRSF5, SRSF6, SRSF4, SRSF7, 140652601 [SRSF4_5_6], 140649688 [SRSF7]) (phosphorylation)
* SRSF1 group -/- NXF1
* PIK3CA group (PIK3CA, PIK3CB, PIK3CD, PIK3R2, PIK3R1, PIK3R3) -> Phosphatidylinositol-3,4,5-trisphosphate
* Phosphatidylinositol-3,4,5-trisphosphate -> AKT2/AKT3/AKT1
* AKT2/AKT3/AKT1 -| the complex of TSC1 + TSC2
* the complex of TSC1 + TSC2 -| RHEB
* RHEB -> MTOR
* MTOR -| EIF4EBP1
* FASLG -> FAS
* FAS -> FADD
* FADD -> 140657621 [CASP8]
* 140657621 [CASP8] -> CASP3; BID
* BID -> BAX/140644691 [BAX]; BAK1
* BAX/140644691 [BAX] -> CYCS
* CYCS -> CASP9
* CASP9 -> CASP3
* BAK1 -> CYCS
* 140644751 [TNF] -> TNFRSF1A
* TNFRSF1A -> TRADD (indirect effect)
* TRADD -> FADD
* BCL2 -| BAK1
* APAF1 -> CASP9

Genes:
* PIK3CA (140653911): phosphatidylinositol-4,5-bisphosphate 3-kinase catalytic subunit alpha/beta/delta [K00922; EC 2.7.1.153]
* PIK3CB (140654566): phosphatidylinositol-4,5-bisphosphate 3-kinase catalytic subunit alpha/beta/delta [K00922; EC 2.7.1.153]
* PIK3CD (140661739): phosphatidylinositol-4,5-bisphosphate 3-kinase catalytic subunit alpha/beta/delta [K00922; EC 2.7.1.153]
* RNASEL (140654921): ribonuclease L [K01165]
* APAF1 (140653614): apoptotic protease-activating factor [K02084]
* 140644691: apoptosis regulator BAX [K02159]
* BAX (140644692): apoptosis regulator BAX [K02159]
* BCL2 (140647932): apoptosis regulator Bcl-2 [K02161]
* CASP3 (140651658): caspase 3 [K02187; EC 3.4.22.56]
* DAXX (140644776): death-associated protein 6 [K02308]
* FADD (140653193): FAS-associated death domain protein [K02373]
* NFKB1 (140652403): nuclear factor NF-kappa-B p105 subunit [K02580]
* PIK3R2 (140643404): phosphoinositide-3-kinase regulatory subunit alpha/beta/delta [K02649]
* PIK3R1 (140650679): phosphoinositide-3-kinase regulatory subunit alpha/beta/delta [K02649]
* PIK3R3 (140653908): phosphoinositide-3-kinase regulatory subunit alpha/beta/delta [K02649]
* 140644751: tumor necrosis factor superfamily, member 2 [K03156]
* TNFRSF1A (140660378): (RefSeq) tumor necrosis factor receptor superfamily member 1A isoform X1 [K03158]
* TRADD (140657158): tumor necrosis factor receptor type 1-associated DEATH domain protein [K03171]
* TRAF2 (140661110): TNF receptor-associated factor 2 [K03173; EC 2.3.2.27]
* TRAF3 (140653028): TNF receptor-associated factor 3 [K03174]
* TRAF6 (140652657): TNF receptor-associated factor 6 [K03175; EC 2.3.2.27]
* EIF2S1 (140653262): translation initiation factor 2 subunit 1 [K03237]
* EIF2B1 (140659765): translation initiation factor eIF-2B subunit alpha [K03239]
* EIF2B5 (140654486): translation initiation factor eIF-2B subunit epsilon [K03240]
* EIF2B3 (140654010): translation initiation factor eIF-2B subunit gamma [K03241]
* EIF2B4 (140650123): translation initiation factor eIF-2B subunit delta [K03680]
* EIF2B2 (140652639): translation initiation factor eIF-2B subunit beta [K03754]
* C3 (140645140): complement component 3 [K03990]
* C5 (140661212): complement component 5 [K03994]
* FASLG (140654448): (RefSeq) tumor necrosis factor ligand superfamily member 6 [K04389]
* FAS (140655293): (RefSeq) tumor necrosis factor receptor superfamily member 6 [K04390]
* 140657621: caspase-8-like [K04398; EC 3.4.22.61]
* CASP9 (140661502): caspase 9 [K04399; EC 3.4.22.62]
* TAB1 (140654937): TAK1-binding protein 1 [K04403]
* TAB2 (140649241): TAK1-binding protein 2 [K04404]
* MAP3K7 (140648964): mitogen-activated protein kinase kinase kinase 7 [K04427; EC 2.7.11.25]
* JAK2 (140650468): Janus kinase 2 [K04447; EC 2.7.10.2]
* TP53 (140645272): tumor protein p53 [K04451]
* AKT2 (140645475): RAC serine/threonine-protein kinase [K04456; EC 2.7.11.1]
* AKT3 (140649380): RAC serine/threonine-protein kinase [K04456; EC 2.7.11.1]
* AKT1 (140652691): RAC serine/threonine-protein kinase [K04456; EC 2.7.11.1]
* CHUK (140655886): inhibitor of nuclear factor kappa-B kinase subunit alpha [K04467; EC 2.7.11.10]
* 140643877: interleukin 1 beta [K04519]
* BCL2L1 (140659585): Bcl-2-like 1 (apoptosis regulator Bcl-X) [K04570]
* IFNG (140658807): interferon gamma [K04687]
* IRF9 (140645794): interferon regulatory factor 9 [K04693]
* SOCS3 (140660475): suppressor of cytokine signaling 3 [K04696]
* BID (140657237): BH3 interacting domain death agonist [K04726]
* MYD88 (140648567): myeloid differentiation primary response protein MyD88 [K04729]
* IRAK1 (140645499): interleukin-1 receptor-associated kinase 1 [K04730; EC 2.7.11.1]
* IRAK4 (140652038): interleukin-1 receptor-associated kinase 4 [K04733; EC 2.7.11.1]
* NFKBIA (140653514): NF-kappa-B inhibitor alpha [K04734]
* RELA (140660571): transcription factor p65 [K04735]
* IFNAR1 (140643580): interferon receptor 1 [K05130]
* IFNAR2 (140643560): interferon receptor 2 [K05131]
* IFNGR1 (140649161): (RefSeq) interferon gamma receptor 1 isoform X1 [K05132]
* IFNGR2 (140643613): interferon gamma receptor 2 [K05133]
* TNFRSF14 (140661610): (RefSeq) tumor necrosis factor receptor superfamily member 14 [K05152]
* TLR3 (140652010): (RefSeq) toll-like receptor 3 isoform X1 [K05401]
* IL6 (140648327): interleukin 6 [K05405]
* IL12A (140654796): interleukin 12A [K05406]
* TBK1 (140652312): TANK-binding kinase 1 [K05410; EC 2.7.11.10]
* 140651348: interferon alpha [K05414]
* IFNK (140651472): interferon alpha [K05414]
* 140650654: interferon beta [K05415]
* 140652026: interleukin 12B [K05425]
* IL12B (140657039): interleukin 12B [K05425]
* TNFSF14 (140645112): (RefSeq) tumor necrosis factor ligand superfamily member 14 [K05477]
* TAP1 (140644804): ATP-binding cassette, subfamily B (MDR/TAP), member 2 [K05653; EC 7.4.2.14]
* TAP2 (140644803): ATP-binding cassette, subfamily B (MDR/TAP), member 3 [K05654; EC 7.4.2.14]
* SRC (140659348): tyrosine-protein kinase Src [K05704; EC 2.7.10.2]
* 140643417: toll-like receptor adapter molecule 1 [K05842]
* SYK (140650568): spleen tyrosine kinase [K05855; EC 2.7.10.2]
* NECTIN1 (140661786): (RefSeq) nectin-1 [K06081]
* PPP1CB (140649476): serine/threonine-protein phosphatase PP1 catalytic subunit [K06269; EC 3.1.3.16]
* PPP1CA (140653293): serine/threonine-protein phosphatase PP1 catalytic subunit [K06269; EC 3.1.3.16]
* PPP1CC (140659916): serine/threonine-protein phosphatase PP1 catalytic subunit [K06269; EC 3.1.3.16]
* ITGA5 (140644410): (RefSeq) integrin alpha-5 [K06484]
* ITGB3 (140662329): (RefSeq) integrin beta-3 [K06493]
* CD74 (140656500): (RefSeq) HLA class II histocompatibility antigen gamma chain isoform X1 [K06505]
* 140644854: class I histocompatibility antigen, F10 alpha chain-like [K06751]
* MTOR (140661508): serine/threonine-protein kinase mTOR [K07203; EC 2.7.11.1]
* EIF4EBP1 (140643889): eukaryotic translation initiation factor 4E binding protein 1 [K07205]
* TSC1 (140661131): tuberous sclerosis 1 [K07206]
* TSC2 (140658921): tuberous sclerosis 2 [K07207]
* RHEB (140648553): Ras homolog enriched in brain [K07208]
* IKBKB (140643851): inhibitor of nuclear factor kappa-B kinase subunit beta [K07209; EC 2.7.11.10]
* IKBKG (140645494): inhibitor of nuclear factor kappa-B kinase subunit gamma [K07210]
* IKBKE (140643143): inhibitor of nuclear factor kappa-B kinase subunit epsilon [K07211; EC 2.7.11.10]
* PTPN11 (140659714): tyrosine-protein phosphatase non-receptor type 11 [K07293; EC 3.1.3.48]
* 140661623: tyrosine-protein phosphatase non-receptor type 11 [K07293; EC 3.1.3.48]
* B2M (140655448): beta-2-microglobulin [K08055]
* PDIA3 (140655824): protein disulfide-isomerase A3 [K08056; EC 5.3.4.1]
* CALR3 (140643424): calreticulin [K08057]
* CALR (140645120): calreticulin [K08057]
* TAPBP (140644846): TAP binding protein (tapasin) [K08058]
* CYCS (140648310): cytochrome c [K08738]
* POU2F2 (140644994): POU domain transcription factor, class 2 [K09364]
* POU2F3 (140661848): POU domain transcription factor, class 2 [K09364]
* POU2F1 (140662288): POU domain transcription factor, class 2 [K09364]
* IRF7 (140652652): interferon regulatory factor 7 [K09447]
* TRAF5 (140649527): TNF receptor-associated factor 5 [K09849]
* 140644135: toll-like receptor 2 isoform X1 [K10159]
* TLR2 (140652396): (RefSeq) toll-like receptor 2 [K10159]
* JAK1 (140653868): Janus kinase 1 [K11217; EC 2.7.10.2]
* TYK2 (140645203): non-receptor tyrosine-protein kinase TYK2 [K11219; EC 2.7.10.2]
* STAT1 (140657210): signal transducer and activator of transcription 1 [K11220]
* STAT2 (140644478): signal transducer and activator of transcription 2 [K11221]
* 140660819: C-C motif chemokine 5 [K12499]
* RIGI (140651262): ATP-dependent RNA helicase DDX58 [K12646; EC 5.6.2.6]
* IFIH1 (140657440): interferon-induced helicase C domain-containing protein 1 [K12647; EC 5.6.2.6]
* MAVS (140652491): mitochondrial antiviral-signaling protein [K12648]
* CARD9 (140661223): caspase recruitment domain-containing protein 9 [K12794]
* ALYREF (140660631): THO complex subunit 4 [K12881]
* SRSF1 (140660732): serine/arginine-rich splicing factor 1 [K12890]
* SRSF2 (140660256): serine/arginine-rich splicing factor 2/8 [K12891]
* SRSF3 (140643200): serine/arginine-rich splicing factor 3 [K12892]
* 140652601: serine/arginine-rich splicing factor 4/5/6 [K12893]
* SRSF5 (140653084): serine/arginine-rich splicing factor 4/5/6 [K12893]
* SRSF6 (140659436): serine/arginine-rich splicing factor 4/5/6 [K12893]
* SRSF4 (140662175): serine/arginine-rich splicing factor 4/5/6 [K12893]
* 140649688: serine/arginine-rich splicing factor 7 [K12896]
* SRSF7 (140649692): serine/arginine-rich splicing factor 7 [K12896]
* BAK1 (140643357): Bcl-2 homologous antagonist/killer [K14021]
* NXF1 (140660163): nuclear RNA export factor [K14284]
* HCFC1 (140645498): host cell factor 1 [K14966]
* SRPK1 (140643387): serine/threonine-protein kinase SRPK1 [K15409; EC 2.7.11.1]
* BIRC2 (140646546): baculoviral IAP repeat-containing protein 2/3 [K16060]
* EIF2AK2 (140649414): eukaryotic translation initiation factor 2-alpha kinase 2 [K16195; EC 2.7.11.1]
* CGAS (140648871): cyclic GMP-AMP synthase [K17834; EC 2.7.7.86]
* HCFC2 (140656053): host cell factor 2 [K27390]
* TAPBPL (140660043): tapasin-related protein [K28445]
